Type III secretion system in Caloramator E03

Genome GCF_006016075.1 (Clostridia); 6 of 37 orthologous groups present.

- MltE, Lytic murein transglycosylase or regulatory protein (may contain LysM/invasin domain), includes type III secretion system proteins IagB/IpgF/YsaH (COG0741): FDN13_RS01660 (WP_138978588.1, 188 aa), FDN13_RS04930 (WP_168190076.1, 199 aa)
- SctL, Flagellar biosynthesis/Type III secretion system stator protein FliH/YscL/OrgB/HrpE, SctL family (COG1317): FDN13_RS00815 (WP_138978434.1, 255 aa)
- SctN, Flagellar biosynthesis/Type III secretion system ATPase FliI/YscN/InvC/EscN, SctN family (COG1157): FDN13_RS00810 (WP_138978433.1, 433 aa)
- SctQ, Flagellar biosynthesis/Type III secretion system protein FliN/YscQ/SpaO/HrcQ, SctQ family (COG1886): FDN13_RS00950 (WP_168190024.1, 358 aa)
- YlqH, Type III secretion system substrate exporter, FlhB-like (COG2257): FDN13_RS13310 (WP_138980840.1, 86 aa)
- YopM, Type III secretion system effector YopM, contains leucine-rich repeats (COG4886): FDN13_RS12095 (WP_138980624.1, 1776 aa)
Not found in this genome: FlgN (COG3418), LcrH (COG6021), LcrQ (COG6030), SctA (COG6009), SctB (COG6010), SctD (COG6011), SctE (COG5613), SctF (COG6012), SctG (COG3126), SctI (COG6013), SctJ (COG4669), SctK (COG6014), SctO (COG6015), SctP (COG6016), SctR (COG4790), SctS (COG4794), SctT (COG4791), SctU (COG4792), SctV (COG4789), SctW (COG6017), SycN (COG6023), TyeA (COG6024), YopE (COG6025), YopH (COG5599), YopP (COG6026), YopR (COG6028), YopT (COG6029), YscB (COG6020), YscE (COG6019), YscG (COG6018), YscX (COG6022)
